A KEGG organism pathway
Organism: Geobacillus sp. Y412MC52 (Prokaryotes > Bacteria > Bacilli > Geobacillus)
Projected from a reference pathway through KEGG orthologs, so not all of it need apply to this organism.

Reaction sequence 1:
(1) L-Aspartate => Iminoaspartate. L-Aspartate + Oxygen <=> Iminoaspartate + Hydrogen peroxide (R00481, EC 1.4.3.16). Catalysed by L-aspartate oxidase: GYMC52_2636.
(2) Iminoaspartate => Quinolinate. Quinolinate + 2 H2O + Orthophosphate <=> Iminoaspartate + Glycerone phosphate (R04292, EC 2.5.1.72). Catalysed by quinolinate synthase: GYMC52_2634.
(3) Quinolinate => Nicotinate D-ribonucleotide. Nicotinate D-ribonucleotide + Diphosphate + CO2 <=> Quinolinate + 5-Phospho-alpha-D-ribose 1-diphosphate (R03348, EC 2.4.2.19). Catalysed by nicotinate-nucleotide pyrophosphorylase (carboxylating): GYMC52_2635.
(4) Nicotinate D-ribonucleotide <=> Deamino-NAD+. ATP + Nicotinate D-ribonucleotide <=> Diphosphate + Deamino-NAD+ (R03005, EC 2.7.7.18). Catalysed by nicotinate-nucleotide adenylyltransferase: GYMC52_2556.
(5) Deamino-NAD+ => NAD+. ATP + Deamino-NAD+ + Ammonia <=> AMP + Diphosphate + NAD+ (R00189, EC 6.3.1.5). Catalysed by NAD+ synthase: GYMC52_2631.

Further reactions:
  Maleamate => Maleic acid. Maleic acid + Ammonia <=> Maleamate + H2O (R03540, EC 3.5.1.107). Catalysed by maleamate amidohydrolase: GYMC52_3626.
  Nicotinate D-ribonucleotide <=> Nicotinate. Nicotinate D-ribonucleotide + Diphosphate + ADP + Orthophosphate <=> Nicotinate + 5-Phospho-alpha-D-ribose 1-diphosphate + ATP + H2O + H+ (R01724, EC 6.3.4.21). Catalysed by nicotinate phosphoribosyltransferase: GYMC52_1759.
  Nicotinate D-ribonucleoside <=> Nicotinate. Nicotinate D-ribonucleoside + Orthophosphate <=> Nicotinate + alpha-D-Ribose 1-phosphate + H+ (R02295, EC 2.4.2.1). Catalysed by purine-nucleoside phosphorylase: GYMC52_2293; purine-nucleoside phosphorylase: GYMC52_1547.
  Nicotinamide D-ribonucleotide <=> NAD+. ATP + Nicotinamide D-ribonucleotide <=> Diphosphate + NAD+ (R00137, EC 2.7.7.18). Catalysed by nicotinate-nucleotide adenylyltransferase: GYMC52_2556.
  NAD+ => NADP+. ATP + NAD+ <=> ADP + NADP+ (R00104, EC 2.7.1.23). Catalysed by NAD+ kinase: GYMC52_0755, GYMC52_2828.
  NAD+ => Nicotinamide. NAD+ + Histone N6-acetyl-L-lysine + H2O <=> Nicotinamide + Histone-L-lysine + O-Acetyl-ADP-ribose + H+ (R10633, EC 2.3.1.286). Catalysed by NAD-dependent protein deacetylase/lipoamidase: GYMC52_1358, GYMC52_1621.
  NAD+ => Nicotinamide. NAD+ + Protein N6-acetyl-L-lysine + H2O <=> Nicotinamide + Protein lysine + O-Acetyl-ADP-ribose + H+ (R10634, EC 2.3.1.286). Catalysed by NAD-dependent protein deacetylase/lipoamidase: GYMC52_1358, GYMC52_1621.
  Nicotinamide-beta-riboside <=> Nicotinamide. Nicotinamide-beta-riboside + Orthophosphate <=> Nicotinamide + alpha-D-Ribose 1-phosphate (R02294, EC 2.4.2.1). Catalysed by purine-nucleoside phosphorylase: GYMC52_2293; purine-nucleoside phosphorylase: GYMC52_1547.

Name of this pathway: Nicotinate and nicotinamide metabolism - Geobacillus sp. Y412MC52
KEGG pathway gya00760
Class: Metabolism > Metabolism of cofactors and vitamins

Modules complete in this genome:
  NAD biosynthesis, aspartate => quinolinate => NAD (M00115)
